Target: CLEC19A
Organism: Homo sapiens
Evidence: text mining, prediction, high-throughput screens or automatic expansion of pathway diagrams; not curated as such by hand
Identifier: Q6UXS0
Protein name: C-type lectin domain family 19 member A

Text-mined or predicted regulation:
1. Transcription factors without a cited paper, each regulates transcription of CLEC19A: BACH1, NFE2L1, ZNF92 [ReMap, DoRothEA confidence D]

Intercellular roles and location: ecm, secreted